Organism: Setaria italica
Source: PlantRegMap (part 2 of 2)
Method: promoter motif matches that lie in conserved elements or pass the FunTFBS conservation filter

Targets with a motif in a conserved element, continued:
Seita.3G237400, Seita.3G238500, Seita.3G239100, Seita.3G243000, Seita.3G249700, Seita.3G252300, Seita.3G253700, Seita.3G256400, Seita.3G258900, Seita.3G259100, Seita.3G259600, Seita.3G263000, Seita.3G266300, Seita.3G267000, Seita.3G270100, Seita.3G274300, Seita.3G274500, Seita.3G278900, Seita.3G286600, Seita.3G293500, Seita.3G295200, Seita.3G307200, Seita.3G317200, Seita.3G319000, Seita.3G322500,
Seita.3G324500, Seita.3G327700, Seita.3G330200, Seita.3G331200, Seita.3G332800, Seita.3G333700, Seita.3G334500, Seita.3G335100, Seita.3G336200, Seita.3G343200, Seita.3G343300, Seita.3G344400, Seita.3G344800, Seita.3G345800, Seita.3G346300, Seita.3G348500, Seita.3G349700, Seita.3G349800, Seita.3G350900, Seita.3G351300, Seita.3G352700, Seita.3G353100, Seita.3G354500, Seita.3G357200, Seita.3G357400,
Seita.3G361800, Seita.3G362500, Seita.3G362700, Seita.3G368900, Seita.3G370300, Seita.3G370700, Seita.3G373100, Seita.3G375300, Seita.3G384700, Seita.3G385700, Seita.3G386500, Seita.3G387100, Seita.3G387700, Seita.3G387800, Seita.3G388600, Seita.3G388900, Seita.3G389400, Seita.3G392200, Seita.3G398700, Seita.3G401100, Seita.3G402900, Seita.3G404000, Seita.3G404500, Seita.4G002100, Seita.4G003400,
Seita.4G008300, Seita.4G012500, Seita.4G013500, Seita.4G018500, Seita.4G018700, Seita.4G018800, Seita.4G019100, Seita.4G019200, Seita.4G021900, Seita.4G023100, Seita.4G026100, Seita.4G027700, Seita.4G031000, Seita.4G031200, Seita.4G031300, Seita.4G032800, Seita.4G036400, Seita.4G040200, Seita.4G040700, Seita.4G040800, Seita.4G041000, Seita.4G042300, Seita.4G042700, Seita.4G042900, Seita.4G043000,
Seita.4G047300, Seita.4G051000, Seita.4G051900, Seita.4G052500, Seita.4G053800, Seita.4G055000, Seita.4G055800, Seita.4G057300, Seita.4G057800, Seita.4G057900, Seita.4G058000, Seita.4G058800, Seita.4G059400, Seita.4G060200, Seita.4G060900, Seita.4G062500, Seita.4G066600, Seita.4G066700, Seita.4G066800, Seita.4G067200, Seita.4G067700, Seita.4G070400, Seita.4G073000, Seita.4G073800, Seita.4G077400,
Seita.4G078300, Seita.4G079200, Seita.4G082700, Seita.4G085400, Seita.4G088200, Seita.4G090200, Seita.4G092000, Seita.4G095000, Seita.4G095100, Seita.4G095200, Seita.4G096700, Seita.4G104400, Seita.4G105300, Seita.4G105400, Seita.4G106400, Seita.4G108200, Seita.4G110200, Seita.4G115900, Seita.4G116300, Seita.4G116800, Seita.4G117200, Seita.4G118700, Seita.4G122100, Seita.4G122400, Seita.4G124000,
Seita.4G129800, Seita.4G138500, Seita.4G142300, Seita.4G147300, Seita.4G158800, Seita.4G160900, Seita.4G161200, Seita.4G164000, Seita.4G166100, Seita.4G167800, Seita.4G167900, Seita.4G173000, Seita.4G180800, Seita.4G180900, Seita.4G186800, Seita.4G188400, Seita.4G188500, Seita.4G189600, Seita.4G192500, Seita.4G196400, Seita.4G200700, Seita.4G202000, Seita.4G204600, Seita.4G207200, Seita.4G208100,
Seita.4G208500, Seita.4G209500, Seita.4G210300, Seita.4G210400, Seita.4G210700, Seita.4G211100, Seita.4G212000, Seita.4G212500, Seita.4G218000, Seita.4G220400, Seita.4G221400, Seita.4G222300, Seita.4G224400, Seita.4G224500, Seita.4G224700, Seita.4G231000, Seita.4G237800, Seita.4G238200, Seita.4G241800, Seita.4G242200, Seita.4G245000, Seita.4G245600, Seita.4G245700, Seita.4G248600, Seita.4G248900,
Seita.4G249700, Seita.4G250000, Seita.4G250700, Seita.4G251700, Seita.4G252600, Seita.4G254100, Seita.4G256100, Seita.4G258100, Seita.4G260200, Seita.4G260300, Seita.4G261100, Seita.4G261400, Seita.4G261800, Seita.4G261900, Seita.4G262400, Seita.4G269100, Seita.4G274200, Seita.4G276000, Seita.4G277100, Seita.4G277600, Seita.4G280700, Seita.4G282000, Seita.4G282200, Seita.4G286400, Seita.4G287800,
Seita.4G290500, Seita.4G290900, Seita.4G291600, Seita.5G002200, Seita.5G003200, Seita.5G003300, Seita.5G006100, Seita.5G011900, Seita.5G018700, Seita.5G018800, Seita.5G024000, Seita.5G026000, Seita.5G026200, Seita.5G028100, Seita.5G028600, Seita.5G029500, Seita.5G030400, Seita.5G033900, Seita.5G037300, Seita.5G037400, Seita.5G039000, Seita.5G041000, Seita.5G042500, Seita.5G042900, Seita.5G043000,
Seita.5G044500, Seita.5G045100, Seita.5G046900, Seita.5G048100, Seita.5G048300, Seita.5G049600, Seita.5G051600, Seita.5G052000, Seita.5G052800, Seita.5G052900, Seita.5G054900, Seita.5G057000, Seita.5G058400, Seita.5G058600, Seita.5G059300, Seita.5G059700, Seita.5G061000, Seita.5G061600, Seita.5G061900, Seita.5G063900, Seita.5G065600, Seita.5G068900, Seita.5G069900, Seita.5G071200, Seita.5G071300,
Seita.5G071400, Seita.5G074600, Seita.5G075200, Seita.5G079400, Seita.5G081400, Seita.5G085400, Seita.5G089100, Seita.5G093100, Seita.5G093200, Seita.5G093300, Seita.5G104600, Seita.5G106200, Seita.5G111900, Seita.5G114200, Seita.5G114600, Seita.5G114900, Seita.5G116600, Seita.5G117500, Seita.5G119300, Seita.5G120200, Seita.5G122400, Seita.5G122800, Seita.5G123300, Seita.5G124900, Seita.5G125400,
Seita.5G129200, Seita.5G136800, Seita.5G136900, Seita.5G139900, Seita.5G141400, Seita.5G141500, Seita.5G145800, Seita.5G148100, Seita.5G152300, Seita.5G154500, Seita.5G161200, Seita.5G162900, Seita.5G164900, Seita.5G165500, Seita.5G166500, Seita.5G172800, Seita.5G173800, Seita.5G176400, Seita.5G176600, Seita.5G178100, Seita.5G182900, Seita.5G195300, Seita.5G195500, Seita.5G195800, Seita.5G195900,
Seita.5G197900, Seita.5G198800, Seita.5G200100, Seita.5G204300, Seita.5G209100, Seita.5G214100, Seita.5G214200, Seita.5G221400, Seita.5G222800, Seita.5G224400, Seita.5G229100, Seita.5G229200, Seita.5G229700, Seita.5G230200, Seita.5G232300, Seita.5G233100, Seita.5G241400, Seita.5G243700, Seita.5G248400, Seita.5G248500, Seita.5G256000, Seita.5G256800, Seita.5G261100, Seita.5G263600, Seita.5G268300,
Seita.5G271300, Seita.5G273400, Seita.5G275600, Seita.5G279100, Seita.5G279200, Seita.5G279400, Seita.5G280700, Seita.5G280900, Seita.5G282000, Seita.5G283100, Seita.5G284000, Seita.5G290300, Seita.5G295200, Seita.5G304200, Seita.5G305100, Seita.5G306100, Seita.5G306300, Seita.5G307000, Seita.5G310300, Seita.5G310400, Seita.5G313700, Seita.5G314200, Seita.5G316500, Seita.5G316600, Seita.5G317200,
Seita.5G320200, Seita.5G320500, Seita.5G320600, Seita.5G321000, Seita.5G322100, Seita.5G324100, Seita.5G327300, Seita.5G327700, Seita.5G329700, Seita.5G330700, Seita.5G333700, Seita.5G336100, Seita.5G336700, Seita.5G337100, Seita.5G341600, Seita.5G341800, Seita.5G342000, Seita.5G344900, Seita.5G348300, Seita.5G349000, Seita.5G349800, Seita.5G350700, Seita.5G350800, Seita.5G354600, Seita.5G355400,
Seita.5G355500, Seita.5G356500, Seita.5G357700, Seita.5G358300, Seita.5G359400, Seita.5G360400, Seita.5G361000, Seita.5G364900, Seita.5G374500, Seita.5G375300, Seita.5G376900, Seita.5G380900, Seita.5G381000, Seita.5G381700, Seita.5G383900, Seita.5G384800, Seita.5G388700, Seita.5G388800, Seita.5G395300, Seita.5G395700, Seita.5G401600, Seita.5G402300, Seita.5G402900, Seita.5G406300, Seita.5G406500,
Seita.5G407400, Seita.5G407700, Seita.5G408000, Seita.5G409300, Seita.5G414500, Seita.5G415100, Seita.5G415400, Seita.5G416600, Seita.5G416800, Seita.5G417100, Seita.5G422400, Seita.5G424500, Seita.5G427100, Seita.5G435300, Seita.5G438700, Seita.5G442100, Seita.5G447700, Seita.5G449000, Seita.5G457400, Seita.5G457500, Seita.5G459000, Seita.5G459300, Seita.5G460300, Seita.5G461000, Seita.5G461800,
Seita.5G462100, Seita.5G464400, Seita.5G465200, Seita.5G465400, Seita.5G467400, Seita.5G469100, Seita.6G002400, Seita.6G002500, Seita.6G004300, Seita.6G005000, Seita.6G012900, Seita.6G013600, Seita.6G013700, Seita.6G018000, Seita.6G021600, Seita.6G024600, Seita.6G027400, Seita.6G029900, Seita.6G030000, Seita.6G037000, Seita.6G037200, Seita.6G042200, Seita.6G042300, Seita.6G047500, Seita.6G047900,
Seita.6G048000, Seita.6G050000, Seita.6G050100, Seita.6G050200, Seita.6G050300, Seita.6G056800, Seita.6G058200, Seita.6G058500, Seita.6G058700, Seita.6G060400, Seita.6G062200, Seita.6G062500, Seita.6G062600, Seita.6G062700, Seita.6G062800, Seita.6G063200, Seita.6G068800, Seita.6G068900, Seita.6G069400, Seita.6G069500, Seita.6G072900, Seita.6G074300, Seita.6G075100, Seita.6G076000, Seita.6G077800,
Seita.6G077900, Seita.6G080400, Seita.6G081100, Seita.6G081900, Seita.6G083700, Seita.6G085100, Seita.6G088800, Seita.6G089400, Seita.6G092000, Seita.6G092700, Seita.6G097200, Seita.6G100400, Seita.6G101800, Seita.6G108900, Seita.6G111000, Seita.6G111500, Seita.6G111600, Seita.6G113200, Seita.6G124200, Seita.6G124400, Seita.6G126100, Seita.6G128200, Seita.6G128500, Seita.6G131900, Seita.6G133500,
Seita.6G138300, Seita.6G138500, Seita.6G141100, Seita.6G143300, Seita.6G150900, Seita.6G157400, Seita.6G160000, Seita.6G162600, Seita.6G165100, Seita.6G166700, Seita.6G171200, Seita.6G173400, Seita.6G178200, Seita.6G180600, Seita.6G180800, Seita.6G180900, Seita.6G184900, Seita.6G187500, Seita.6G187800, Seita.6G190000, Seita.6G192500, Seita.6G194600, Seita.6G197500, Seita.6G204200, Seita.6G211500,
Seita.6G218500, Seita.6G218600, Seita.6G219600, Seita.6G220000, Seita.6G221100, Seita.6G221300, Seita.6G222100, Seita.6G225600, Seita.6G225700, Seita.6G227200, Seita.6G231300, Seita.6G234900, Seita.6G237500, Seita.6G239000, Seita.6G242400, Seita.6G244500, Seita.6G247500, Seita.6G250100, Seita.6G251000, Seita.6G253600, Seita.7G005400, Seita.7G006300, Seita.7G008600, Seita.7G016800, Seita.7G016900,
Seita.7G019400, Seita.7G026800, Seita.7G030200, Seita.7G030600, Seita.7G035900, Seita.7G036600, Seita.7G041000, Seita.7G046200, Seita.7G052300, Seita.7G056400, Seita.7G057600, Seita.7G059000, Seita.7G063200, Seita.7G063800, Seita.7G064800, Seita.7G067000, Seita.7G069500, Seita.7G071400, Seita.7G072600, Seita.7G075200, Seita.7G077200, Seita.7G077400, Seita.7G078500, Seita.7G078800, Seita.7G081400,
Seita.7G081500, Seita.7G082100, Seita.7G084100, Seita.7G084200, Seita.7G084900, Seita.7G085400, Seita.7G087100, Seita.7G087200, Seita.7G096500, Seita.7G099100, Seita.7G099800, Seita.7G099900, Seita.7G101300, Seita.7G101400, Seita.7G101900, Seita.7G104500, Seita.7G104600, Seita.7G105100, Seita.7G109000, Seita.7G111400, Seita.7G111500, Seita.7G111700, Seita.7G112500, Seita.7G113000, Seita.7G113200,
Seita.7G115700, Seita.7G117400, Seita.7G121800, Seita.7G123800, Seita.7G123900, Seita.7G128200, Seita.7G129400, Seita.7G132900, Seita.7G134600, Seita.7G136000, Seita.7G136800, Seita.7G138100, Seita.7G140000, Seita.7G140200, Seita.7G142500, Seita.7G143500, Seita.7G144300, Seita.7G148900, Seita.7G150800, Seita.7G153200, Seita.7G157100, Seita.7G159300, Seita.7G160800, Seita.7G162500, Seita.7G168600,
Seita.7G171000, Seita.7G173000, Seita.7G178200, Seita.7G184300, Seita.7G185100, Seita.7G185900, Seita.7G187400, Seita.7G188100, Seita.7G190200, Seita.7G190300, Seita.7G195800, Seita.7G197500, Seita.7G201400, Seita.7G207500, Seita.7G207800, Seita.7G208400, Seita.7G213300, Seita.7G213400, Seita.7G214100, Seita.7G214400, Seita.7G219600, Seita.7G220200, Seita.7G221300, Seita.7G221400, Seita.7G223400,
Seita.7G227000, Seita.7G228300, Seita.7G229000, Seita.7G230900, Seita.7G231100, Seita.7G234200, Seita.7G234700, Seita.7G237000, Seita.7G237500, Seita.7G237600, Seita.7G240000, Seita.7G246600, Seita.7G249000, Seita.7G253600, Seita.7G254400, Seita.7G255300, Seita.7G260500, Seita.7G261700, Seita.7G262400, Seita.7G264200, Seita.7G264500, Seita.7G264600, Seita.7G267200, Seita.7G269200, Seita.7G270700,
Seita.7G271100, Seita.7G277100, Seita.7G279800, Seita.7G283300, Seita.7G283400, Seita.7G284500, Seita.7G284600, Seita.7G287800, Seita.7G289000, Seita.7G289100, Seita.7G289900, Seita.7G290200, Seita.7G295000, Seita.7G295700, Seita.7G305800, Seita.7G305900, Seita.7G306900, Seita.7G311500, Seita.7G313200, Seita.7G313300, Seita.7G313400, Seita.7G314300, Seita.7G318800, Seita.7G322900, Seita.7G324100,
Seita.7G324200, Seita.7G324300, Seita.7G326400, Seita.7G328200, Seita.7G328800, Seita.7G329600, Seita.7G330700, Seita.7G331800, Seita.7G333200, Seita.7G333700, Seita.8G000600, Seita.8G001000, Seita.8G003900, Seita.8G005400, Seita.8G007000, Seita.8G007700, Seita.8G009700, Seita.8G009900, Seita.8G011400, Seita.8G016600, Seita.8G016800, Seita.8G018500, Seita.8G021600, Seita.8G022000, Seita.8G025600,
Seita.8G027200, Seita.8G027400, Seita.8G031200, Seita.8G034100, Seita.8G036400, Seita.8G037400, Seita.8G048600, Seita.8G049100, Seita.8G049500, Seita.8G074800, Seita.8G081000, Seita.8G082900, Seita.8G097200, Seita.8G105200, Seita.8G113400, Seita.8G114100, Seita.8G121000, Seita.8G124400, Seita.8G126200, Seita.8G137800, Seita.8G138600, Seita.8G140300, Seita.8G143100, Seita.8G144200, Seita.8G144300,
Seita.8G145800, Seita.8G148000, Seita.8G158500, Seita.8G160900, Seita.8G163400, Seita.8G163600, Seita.8G163700, Seita.8G163800, Seita.8G163900, Seita.8G167700, Seita.8G174600, Seita.8G180900, Seita.8G183700, Seita.8G193200, Seita.8G196600, Seita.8G208200, Seita.8G216000, Seita.8G218400, Seita.8G252700, Seita.9G003700, Seita.9G006200, Seita.9G006600, Seita.9G006700, Seita.9G007300, Seita.9G007400,
Seita.9G007900, Seita.9G009200, Seita.9G009500, Seita.9G012100, Seita.9G014300, Seita.9G014900, Seita.9G015800, Seita.9G017700, Seita.9G021300, Seita.9G023600, Seita.9G025000, Seita.9G028100, Seita.9G028900, Seita.9G029900, Seita.9G030000, Seita.9G032900, Seita.9G039100, Seita.9G040100, Seita.9G040800, Seita.9G040900, Seita.9G046600, Seita.9G047500, Seita.9G048400, Seita.9G048500, Seita.9G049500,
Seita.9G050800, Seita.9G050900, Seita.9G052100, Seita.9G053600, Seita.9G056000, Seita.9G058000, Seita.9G058300, Seita.9G058400, Seita.9G058700, Seita.9G061300, Seita.9G062400, Seita.9G063400, Seita.9G063600, Seita.9G067900, Seita.9G072500, Seita.9G072600, Seita.9G076500, Seita.9G078400, Seita.9G079400, Seita.9G081100, Seita.9G082000, Seita.9G082600, Seita.9G082800, Seita.9G084400, Seita.9G086400,
Seita.9G090100, Seita.9G090800, Seita.9G091900, Seita.9G092000, Seita.9G093600, Seita.9G095700, Seita.9G095800, Seita.9G097700, Seita.9G099500, Seita.9G099800, Seita.9G100900, Seita.9G101600, Seita.9G102400, Seita.9G105300, Seita.9G107500, Seita.9G108600, Seita.9G110400, Seita.9G110500, Seita.9G116500, Seita.9G116700, Seita.9G117800, Seita.9G119000, Seita.9G119400, Seita.9G119900, Seita.9G120100,
Seita.9G121000, Seita.9G121600, Seita.9G124100, Seita.9G126300, Seita.9G126500, Seita.9G130200, Seita.9G130700, Seita.9G130800, Seita.9G134000, Seita.9G136200, Seita.9G136800, Seita.9G137400, Seita.9G137600, Seita.9G145300, Seita.9G145900, Seita.9G147000, Seita.9G147100, Seita.9G147700, Seita.9G152900, Seita.9G153700, Seita.9G153800, Seita.9G154200, Seita.9G155300, Seita.9G156600, Seita.9G159600,
Seita.9G159800, Seita.9G165300, Seita.9G165600, Seita.9G171000, Seita.9G172900, Seita.9G174300, Seita.9G175000, Seita.9G176300, Seita.9G180300, Seita.9G180600, Seita.9G180700, Seita.9G183200, Seita.9G183600, Seita.9G195800, Seita.9G200400, Seita.9G203600, Seita.9G206900, Seita.9G207000, Seita.9G207400, Seita.9G212600, Seita.9G213500, Seita.9G213800, Seita.9G213900, Seita.9G214600, Seita.9G217100,
Seita.9G220300, Seita.9G221400, Seita.9G224100, Seita.9G227300, Seita.9G228900, Seita.9G229600, Seita.9G231600, Seita.9G231700, Seita.9G233500, Seita.9G237800, Seita.9G239400, Seita.9G240500, Seita.9G247000, Seita.9G251800, Seita.9G252000, Seita.9G254500, Seita.9G259500, Seita.9G260600, Seita.9G261900, Seita.9G264300, Seita.9G265900, Seita.9G283100, Seita.9G283600, Seita.9G285300, Seita.9G289600,
Seita.9G305100, Seita.9G305700, Seita.9G307000, Seita.9G309100, Seita.9G312900, Seita.9G314400, Seita.9G314500, Seita.9G321600, Seita.9G328300, Seita.9G328800, Seita.9G329100, Seita.9G337600, Seita.9G337700, Seita.9G340000, Seita.9G340400, Seita.9G347100, Seita.9G349200, Seita.9G350200, Seita.9G353400, Seita.9G355900, Seita.9G361800, Seita.9G370600, Seita.9G375800, Seita.9G376100, Seita.9G382100,
Seita.9G384000, Seita.9G384100, Seita.9G384600, Seita.9G384700, Seita.9G393600, Seita.9G397400, Seita.9G399300, Seita.9G399500, Seita.9G403000, Seita.9G404400, Seita.9G407200, Seita.9G409200, Seita.9G409700, Seita.9G410200, Seita.9G412400, Seita.9G412800, Seita.9G413000, Seita.9G413600, Seita.9G414800, Seita.9G416600, Seita.9G417900, Seita.9G424000, Seita.9G425500, Seita.9G425600, Seita.9G428800,
Seita.9G432400, Seita.9G432500, Seita.9G433800, Seita.9G433900, Seita.9G434700, Seita.9G436100, Seita.9G437200, Seita.9G437300, Seita.9G438200, Seita.9G438300, Seita.9G438700, Seita.9G440500, Seita.9G441500, Seita.9G443600, Seita.9G445300, Seita.9G445500, Seita.9G445600, Seita.9G446600, Seita.9G446700, Seita.9G448800, Seita.9G449700, Seita.9G449900, Seita.9G454600, Seita.9G455700, Seita.9G456700,
Seita.9G456800, Seita.9G460400, Seita.9G460500, Seita.9G463400, Seita.9G464300, Seita.9G464400, Seita.9G467000, Seita.9G467200, Seita.9G468800, Seita.9G470700, Seita.9G473900, Seita.9G478200, Seita.9G478400, Seita.9G485000, Seita.9G485200, Seita.9G488500, Seita.9G489600, Seita.9G490000, Seita.9G490800, Seita.9G491000, Seita.9G497100, Seita.9G498000, Seita.9G499500, Seita.9G501200, Seita.9G501400,
Seita.9G501600, Seita.9G501700, Seita.9G503600, Seita.9G504000, Seita.9G508700, Seita.9G509600, Seita.9G512600, Seita.9G513100, Seita.9G513400, Seita.9G515600, Seita.9G515800, Seita.9G517100, Seita.9G521400, Seita.9G524300, Seita.9G525800, Seita.9G526300, Seita.9G530800, Seita.9G531700, Seita.9G540400, Seita.9G540600, Seita.9G540700, Seita.9G542800, Seita.9G543100, Seita.9G543800, Seita.9G543900,
Seita.9G546200, Seita.9G546300, Seita.9G546500, Seita.9G549200, Seita.9G549600, Seita.9G553400, Seita.9G557000, Seita.9G557700, Seita.9G559100, Seita.9G559800, Seita.9G560800, Seita.9G562900, Seita.9G563600, Seita.9G565200, Seita.9G566300, Seita.9G569100, Seita.9G569200, Seita.9G572300, Seita.9G574900, Seita.9G575000, Seita.9G575300, Seita.9G575800, Seita.9G575900, Seita.9G578500, Seita.9G579900,
Seita.9G580200, Seita.J003800, Seita.J005200, Seita.J022400

Regulon: Seita.1G055900 targets
